A KEGG organism pathway
Organism: Psychromonas sp. CNPT3 (Prokaryotes > Bacteria > other Gammaproteobacteria > Psychromonas)
Projected from a reference pathway through KEGG orthologs, so not all of it need apply to this organism.

Reaction sequence 1 (genes listed for only part of it):
(1) GTP => 2,5-Diamino-6-(5-phospho-D-ribosylamino)pyrimidin-4(3H)-one. Reaction R00425. No gene is listed for this step.
(2) 2,5-Diamino-6-(5-phospho-D-ribosylamino)pyrimidin-4(3H)-one => 5-Amino-6-(5'-phosphoribosylamino)uracil. 2,5-Diamino-6-(5-phospho-D-ribosylamino)pyrimidin-4(3H)-one + H2O <=> 5-Amino-6-(5'-phosphoribosylamino)uracil + Ammonia (R03459, EC 3.5.4.26). Catalysed by diaminohydroxyphosphoribosylaminopyrimidine deaminase / 5-amino-6-(5-phosphoribosylamino)uracil reductase: PCNPT3_04425.
(3) 5-Amino-6-(5'-phosphoribosylamino)uracil => 5-Amino-6-(5'-phospho-D-ribitylamino)uracil. 5-Amino-6-(5'-phospho-D-ribitylamino)uracil + NADP+ <=> 5-Amino-6-(5'-phosphoribosylamino)uracil + NADPH + H+ (R03458, EC 1.1.1.193). Catalysed by diaminohydroxyphosphoribosylaminopyrimidine deaminase / 5-amino-6-(5-phosphoribosylamino)uracil reductase: PCNPT3_04425.
(4) 5-Amino-6-(5'-phospho-D-ribitylamino)uracil => 5-Amino-6-(1-D-ribitylamino)uracil. 5-Amino-6-(5'-phospho-D-ribitylamino)uracil + H2O <=> 5-Amino-6-(1-D-ribitylamino)uracil + Orthophosphate (R07280, EC 3.1.3.104). Catalysed by FMN hydrolase / 5-amino-6-(5-phospho-D-ribitylamino)uracil phosphatase: PCNPT3_00310.
(5) New starting compound: D-Ribulose 5-phosphate => L-3,4-Dihydroxybutan-2-one 4-phosphate. D-Ribulose 5-phosphate <=> L-3,4-Dihydroxybutan-2-one 4-phosphate + Formate (R07281, EC 4.1.99.12). Catalysed by 3,4-dihydroxy 2-butanone 4-phosphate synthase: PCNPT3_09925.
(6) 5-Amino-6-(1-D-ribitylamino)uracil + L-3,4-Dihydroxybutan-2-one 4-phosphate => 6,7-Dimethyl-8-(D-ribityl)lumazine. 5-Amino-6-(1-D-ribitylamino)uracil + L-3,4-Dihydroxybutan-2-one 4-phosphate <=> 6,7-Dimethyl-8-(D-ribityl)lumazine + 2 H2O + Orthophosphate (R04457, EC 2.5.1.78). Catalysed by 6,7-dimethyl-8-ribityllumazine synthase: PCNPT3_04435.
(7) 6,7-Dimethyl-8-(D-ribityl)lumazine => Riboflavin. 2 6,7-Dimethyl-8-(D-ribityl)lumazine <=> Riboflavin + 5-Amino-6-(1-D-ribitylamino)uracil (R00066, EC 2.5.1.9). Catalysed by riboflavin synthase: PCNPT3_04430.
(8) Riboflavin => FMN. ATP + Riboflavin <=> ADP + FMN (R00549, EC 2.7.1.26). Catalysed by riboflavin kinase / FMN adenylyltransferase: PCNPT3_02055.
(9) FMN => FAD. ATP + FMN <=> Diphosphate + FAD (R00161, EC 2.7.7.2). Catalysed by riboflavin kinase / FMN adenylyltransferase: PCNPT3_02055.

Further reactions:
* FMN => Riboflavin. FMN + H2O <=> Riboflavin + Orthophosphate (R00548, EC 3.1.3.102). Catalysed by FMN hydrolase / 5-amino-6-(5-phospho-D-ribitylamino)uracil phosphatase: PCNPT3_00310.
* Riboflavin => Reduced riboflavin. Reduced riboflavin + NADP+ <=> Riboflavin + NADPH + H+ (R05707, EC 1.5.1.41). Catalysed by NAD(P)H-flavin reductase: fre (PCNPT3_01740).
* FMN => Reduced FMN. Reduced FMN + NAD+ <=> FMN + NADH + H+ (R05705, EC 1.5.1.41). Catalysed by NAD(P)H-flavin reductase: fre.
* Dimethylallyl phosphate + Reduced FMN => Prenylated FMNH2. Dimethylallyl phosphate + Reduced FMN <=> Prenylated FMNH2 + Orthophosphate (R11225, EC 2.5.1.129). Catalysed by flavin prenyltransferase: PCNPT3_10905.
* Riboflavin => Reduced riboflavin. Reduced riboflavin + NAD+ <=> Riboflavin + NADH + H+ (R09750, EC 1.5.1.41). Catalysed by NAD(P)H-flavin reductase: fre.
* Dimethylallyl diphosphate => Dimethylallyl phosphate. Dimethylallyl diphosphate + H2O <=> Dimethylallyl phosphate + Orthophosphate (R12896, EC 3.6.1.-). Catalysed by ADP-ribose diphosphatase: PCNPT3_01505.
* Prenol => Dimethylallyl phosphate. Prenol + ATP <=> Dimethylallyl phosphate + ADP (R12897, EC 2.7.1.-). Catalysed by hydroxyethylthiazole kinase: PCNPT3_05615.

Name of this pathway: Riboflavin metabolism - Psychromonas sp. CNPT3
KEGG pathway psy00740
Class: Metabolism > Metabolism of cofactors and vitamins
